Organism: Pisolithus tinctorius Marx 270. Proteins placed by automatic annotation (unreviewed entries).

Other members. Genes: M404DRAFT_994955 (A0A0C3PRP3)

Pathway: L-alanine degradation via transaminase pathway (amino-acid degradation) in Pisolithus tinctorius Marx 270.
